# DNA replication - Paraphotobacterium marinum
KEGG pathway pmai03030
Organism: Paraphotobacterium marinum (Prokaryotes > Bacteria > other Gammaproteobacteria > Paraphotobacterium)
The steps and any description are KEGG's general ones. This genome's genes are matched to them by orthology.
Class: Genetic Information Processing > Replication and repair

A complex network of interacting proteins and enzymes is required for DNA replication. Generally, DNA replication follows a multistep enzymatic pathway. At the DNA replication fork, a DNA helicase (DnaB or MCM complex) precedes the DNA synthetic machinery and unwinds the duplex parental DNA in cooperation with the SSB or RPA. On the leading strand, replication occurs continuously in a 5 to 3 direction, whereas on the lagging strand, DNA replication occurs discontinuously by synthesis and joining of short Okazaki fragments. In prokaryotes, the leading strand replication apparatus consists of a DNA polymerase (pol III core), a sliding clamp (beta), and a clamp loader (gamma delta complex). The DNA primase (DnaG) is needed to form RNA primers. Normally, during replication of the lagging-strand DNA template, an RNA primer is removed either by an RNase H or by the 5 to 3 exonuclease activity of DNA pol I, and the DNA ligase joins the Okazaki fragments. In eukaryotes, three DNA polymerases (alpha, delta, and epsilon) have been identified. DNA primase forms a permanent complex with DNA polymerase alpha. PCNA and RFC function as a clamp and a clamp loader. FEN 1 and RNase H1 remove the RNA from the Okazaki fragments and DNA ligase I joins the DNA.

Genes:
- CF386_01255: DNA polymerase III subunit epsilon [K02342; EC 2.7.7.7]
- CF386_06730: DNA polymerase III subunit epsilon [K02342; EC 2.7.7.7]
- CF386_05635: hypothetical protein [K02343; EC 2.7.7.7]
- CF386_00425: hypothetical protein [K02341; EC 2.7.7.7]
- holA (CF386_01160): DNA polymerase III subunit delta [K02340; EC 2.7.7.7]
- CF386_04490: hypothetical protein [K02339; EC 2.7.7.7]
- CF386_03375: DNA polymerase III subunit beta [K02338; EC 2.7.7.7]
- CF386_04160: replicative DNA helicase [K02314; EC 5.6.2.3]
- CF386_04375: DNA primase [K02316; EC 2.7.7.101]
- CF386_02355: single-stranded DNA-binding protein [K03111]
- CF386_01260: ribonuclease HI [K03469; EC 3.1.26.4]
- CF386_01355: ribonuclease HII [K03470; EC 3.1.26.4]
- CF386_05500: DNA ligase [K01972; EC 6.5.1.2]
